Galactose metabolism in Paenibacillus pinisoli

Class: Carbohydrate metabolism. Proteins placed by automatic annotation (unreviewed entries).

Member: galactokinase (EC 2.7.1.6). Genes: galK (D3P09_14580, A0A3A6PF16)
  alpha-D-galactose + ATP = alpha-D-galactose 1-phosphate + ADP + H(+) [RHEA:13553]
Member: UDP-glucose--hexose-1-phosphate uridylyltransferase (EC 2.7.7.12). Genes: galT (D3P09_14570, A0A3A6PI81)
  alpha-D-galactose 1-phosphate + UDP-alpha-D-glucose = alpha-D-glucose 1-phosphate + UDP-alpha-D-galactose [RHEA:13989]
Member: UDP-glucose 4-epimerase (EC 5.1.3.2). Genes: galE (D3P09_14575, A0A3A6PKB4), galE (D3P09_06045, A0A3A6PQ39)
  UDP-alpha-D-glucose = UDP-alpha-D-galactose [RHEA:22168]
